Menaquinone biosynthesis in Pontibacter qinzhouensis

Class: Quinol/quinone metabolism. Proteins placed by automatic annotation (unreviewed entries).

Sub-pathway: menaquinol from 1,4-dihydroxy-2-naphthoate
Step 1 of 2: 1,4-dihydroxy-2-naphthoate polyprenyltransferase (EC 2.5.1.74). Genes: menA (FVR03_07960, A0A5C8K7J7)
  an all-trans-polyprenyl diphosphate + 1,4-dihydroxy-2-naphthoate + H(+) = a 2-demethylmenaquinol + CO2 + diphosphate [RHEA:26478]
Step 2 of 2: demethylmenaquinone methyltransferase (EC 2.1.1.163). Genes: ubiE (FVR03_08420, A0A5C8K9F8)
  a 2-demethylmenaquinol + S-adenosyl-L-methionine = a menaquinol + S-adenosyl-L-homocysteine + H(+) [RHEA:42640]

Not placed at a step:
Member: 2-succinyl-5-enolpyruvyl-6-hydroxy-3-cyclohexene-1-carboxylic-acid synthase (EC 2.2.1.9). Genes: menD (FVR03_23145, A0A5C8ILR2)
  isochorismate + 2-oxoglutarate + H(+) = 5-enolpyruvoyl-6-hydroxy-2-succinyl-cyclohex-3-ene-1-carboxylate + CO2 [RHEA:25593]
Member: 1,4-dihydroxy-2-naphthoyl-CoA synthase (EC 4.1.3.36). Genes: menB (FVR03_23135, A0A5C8ILN5)
  2-succinylbenzoyl-CoA + H(+) = 1,4-dihydroxy-2-naphthoyl-CoA + H2O [RHEA:26562]
